# Lipid metabolism > sphingolipid biosynthesis > ketosphinganine reductase (TSC10)

Organism: Lotus japonicus
Source: MapMan bin assignment (PLAZA 5.0)

Genes assigned to this bin (1):
- Lj6g0023183

Identifier: 5.4.3
Parent bin: Lipid metabolism > sphingolipid biosynthesis
